MapMan bin: Cytoskeleton organisation > microtubular network > microtubule dynamics > microtubule growth pause state regulator (SPR2)
Species: Amborella trichopoda
Database: MapMan bin assignment (PLAZA 5.0)
Identifier: 20.1.5.3
Parent bin: Cytoskeleton organisation > microtubular network > microtubule dynamics

Genes assigned to this bin (1):
- ATR0752G147
